Organism: Phyllostachys edulis
Source: MapMan bin assignment (PLAZA 5.0)

Genes assigned to this bin (2):
- PH02Gene10789
- PH02Gene02530

MapMan bin: Nutrient uptake > nitrogen assimilation > nitrate assimilation > nitrite reductase
Identifier: 25.1.3.2
Parent bin: Nutrient uptake > nitrogen assimilation > nitrate assimilation
